Menaquinone biosynthesis in Trinickia fusca

Class: Quinol/quinone metabolism. Proteins placed by automatic annotation (unreviewed entries).

Sub-pathway: menaquinol from 1,4-dihydroxy-2-naphthoate
Step 2 of 2: demethylmenaquinone methyltransferase (EC 2.1.1.163); 2-methoxy-6-polyprenyl-1,4-benzoquinol methylase (EC 2.1.1.201). Genes: ubiE (D7S89_10285, A0A494XEI9)
  a 2-demethylmenaquinol + S-adenosyl-L-methionine = a menaquinol + S-adenosyl-L-homocysteine + H(+) [RHEA:42640]
  a 2-methoxy-6-(all-trans-polyprenyl)benzene-1,4-diol + S-adenosyl-L-methionine = a 5-methoxy-2-methyl-3-(all-trans-polyprenyl)benzene-1,4-diol + S-adenosyl-L-homocysteine + H(+) [RHEA:28286]

Not placed at a step:
Member: 2-succinyl-5-enolpyruvyl-6-hydroxy-3-cyclohexene-1-carboxylic-acid synthase (EC 2.2.1.9). Genes: menD (D7S89_22280, A0A494X2N7)
  isochorismate + 2-oxoglutarate + H(+) = 5-enolpyruvoyl-6-hydroxy-2-succinyl-cyclohex-3-ene-1-carboxylate + CO2 [RHEA:25593]
